N-acetylmuramate degradation in Lancefieldella parvula DSM 20469

Class: Amino-sugar metabolism. Proteins placed by automatic annotation (unreviewed entries).

Member: N-acetylmuramic acid 6-phosphate etherase (EC 4.2.1.126). Genes: murQ (Apar_1199, C8W837)
  N-acetyl-D-muramate 6-phosphate + H2O = N-acetyl-D-glucosamine 6-phosphate + (R)-lactate [RHEA:26410]
